Organism: Rhodoplanes elegans. Proteins placed by automatic annotation (unreviewed entries).

Member. Genes: CH338_17390 (A0A327KEP4)
  apo-[peptidyl-carrier protein] + CoA = holo-[peptidyl-carrier protein] + adenosine 3',5'-bisphosphate + H(+) [RHEA:46228]
  apo-[aryl-carrier protein] + CoA = holo-[aryl-carrier protein] + adenosine 3',5'-bisphosphate + H(+) [RHEA:48404]

Pathway: enterobactin biosynthesis (siderophore biosynthesis) in Rhodoplanes elegans.
